Organism: Arabidopsis thaliana
Source: MapMan bin assignment (MapMan store resource 532)

Genes assigned to this bin (5):
- EFS (histone-lysine N-methyltransferase)
- ASHH3 (histone-lysine N-methyltransferase ASHH3)
- ASHH1 (SET domain group 26)
- ASHH4 (histone-lysine N-methyltransferase ASHH4)
- SDG4 (SET domain group 4)

MapMan bin: Chromatin organisation > post-translational histone modification > histone methylation > lysine methylation > class-II histone methyltransferase (ASH)
Identifier: 12.3.1.1.3
Parent bin: Chromatin organisation > post-translational histone modification > histone methylation > lysine methylation
